A KEGG organism pathway
Organism: Lutibacter profundi (Prokaryotes > Bacteria > Bacteroidota > Lutibacter)
Genes are placed on KEGG's reference pathway by orthology. The organism may not use every step.

Reaction sequence 1 (genes listed for only part of it)
(1) L-Glutamate => N-Acetyl-L-glutamate. Reaction R00259. No gene is listed for this step.
(2) N-Acetyl-L-glutamate => N-Acetyl-L-glutamate 5-phosphate. ATP + N-Acetyl-L-glutamate <=> ADP + N-Acetyl-L-glutamate 5-phosphate (R02649, EC 2.7.2.8). Catalysed by acetylglutamate kinase: Lupro_10905.
(3) N-Acetyl-L-glutamate 5-phosphate => N-Acetyl-L-glutamate 5-semialdehyde. N-Acetyl-L-glutamate 5-semialdehyde + Orthophosphate + NADP+ <=> N-Acetyl-L-glutamate 5-phosphate + NADPH + H+ (R03443, EC 1.2.1.38). Catalysed by N-acetyl-gamma-glutamyl-phosphate reductase: Lupro_10875.
(4) N-Acetyl-L-glutamate 5-semialdehyde => N-Acetylornithine. N-Acetylornithine + 2-Oxoglutarate <=> N-Acetyl-L-glutamate 5-semialdehyde + L-Glutamate (R02283, EC 2.6.1.11). Catalysed by acetylornithine/N-succinyldiaminopimelate aminotransferase: Lupro_01540, Lupro_10885.
(5) N-Acetylornithine + Carbamoyl phosphate => N-Acetyl-L-citrulline. Reaction R07245. No gene is listed for this step.
(6) N-Acetyl-L-citrulline => L-Citrulline. N-Acetyl-L-citrulline + H2O <=> Acetate + L-Citrulline (R09107, EC 3.5.1.16). Catalysed by acetylornithine deacetylase: Lupro_10910.
(7) L-Citrulline + L-Aspartate => N-(L-Arginino)succinate. ATP + L-Citrulline + L-Aspartate <=> AMP + Diphosphate + N-(L-Arginino)succinate (R01954, EC 6.3.4.5). Catalysed by argininosuccinate synthase: Lupro_10870.
(8) N-(L-Arginino)succinate => L-Arginine + Fumarate. N-(L-Arginino)succinate <=> Fumarate + L-Arginine (R01086, EC 4.3.2.1). Catalysed by argininosuccinate lyase: Lupro_10915.

Reaction sequence 2 (genes listed for only part of it)
(1) Ammonia => L-Glutamine. ATP + L-Glutamate + Ammonia <=> ADP + Orthophosphate + L-Glutamine (R00253, EC 6.3.1.2). Catalysed by glutamine synthetase: Lupro_11985.
(2) L-Glutamine => Carbamoyl phosphate. 2 ATP + L-Glutamine + HCO3- + H2O <=> 2 ADP + Orthophosphate + L-Glutamate + Carbamoyl phosphate (R00575, EC 6.3.5.5). Catalysed by carbamoyl-phosphate synthase large subunit: Lupro_00430, Lupro_02635; carbamoyl-phosphate synthase small subunit: Lupro_04945.
(3) Carbamoyl phosphate => L-Citrulline. Reaction R01398. No gene is listed for this step.
(4) L-Citrulline => N-(L-Arginino)succinate. Reaction R01954 (Lupro_10870), as in step 7 of reaction sequence 1.
(5) N-(L-Arginino)succinate => L-Arginine. Reaction R01086 (Lupro_10915), as in step 8 of reaction sequence 1.
(6) L-Arginine => CO2 + Ammonia. Reaction R13308. No gene is listed for this step.

Further reactions
* N-Acetylornithine => L-Ornithine. N-Acetylornithine + H2O <=> Acetate + L-Ornithine (R00669, EC 3.5.1.16). Catalysed by acetylornithine deacetylase: Lupro_10910.
* L-Arginine => L-Ornithine + Urea. L-Arginine + H2O <=> L-Ornithine + Urea (R00551, EC 3.5.3.1). Catalysed by arginase: Lupro_04925.
* L-Glutamate <=> Ammonia. L-Glutamate + NADP+ + H2O <=> 2-Oxoglutarate + Ammonia + NADPH + H+ (R00248, EC 1.4.1.4). Catalysed by glutamate dehydrogenase (NADP+): Lupro_08435, Lupro_08445.
* L-Glutamine => Ammonia. L-Glutamine + H2O <=> L-Glutamate + Ammonia (R00256, EC 3.5.1.2, 6.3.5.5). Catalysed by glutaminase: Lupro_02195; carbamoyl-phosphate synthase large subunit: Lupro_00430, Lupro_02635; carbamoyl-phosphate synthase small subunit: Lupro_04945.
* 2-Oxoglutarate => L-Glutamate. L-Aspartate + 2-Oxoglutarate <=> Oxaloacetate + L-Glutamate (R00355, EC 2.6.1.1). Catalysed by aspartate aminotransferase: Lupro_03375, Lupro_06985.

The pathway described above: Arginine biosynthesis - Lutibacter profundi
KEGG pathway lut00220
Class: Metabolism > Amino acid metabolism
